One subsystem of AGORA2 Flavobacterium cheniae CGMCC 16844, a genome-scale metabolic model of Flavobacterium cheniae CGMCC 16844, version 2.01: 4 reactions and 4 genes.

1. 6, 7-Dihydropteridine Reductase, EC 1.5.1.34
   6,7-dihydrobiopterin + H+ + NADH -> NAD+ + 5,6,7,8-tetrahydrobiopterin  (cytosol)
   Genes: Flavobacterium_cheniae_CGMCC_16844__.RAST.CDS.1054
   MetaNetX MNXR97436

2. GTP Cyclohydrolase I, EC 3.5.4.16
   GTP + H2O -> 7,8-dihydroneopterin 3-triphosphate(4-) + Formate + H+  (cytosol)
   Genes: Flavobacterium_cheniae_CGMCC_16844__.RAST.CDS.417 or Flavobacterium_cheniae_CGMCC_16844__.RAST.CDS.1819
   Rhea 17476; KEGG R00424; MetaNetX MNXR100453

3. 6-Pyruvoyltetrahydropterin Synthase, EC 4.2.3.12
   7,8-dihydroneopterin 3-triphosphate(4-) -> 6-pyruvoyl-5,6,7,8-tetrahydropterin + triphosphate(5-)  (cytosol)
   Genes: Flavobacterium_cheniae_CGMCC_16844__.RAST.CDS.568
   Rhea 22051; KEGG R04286; MetaNetX MNXR103331

4. NADPH:6, 7-Dihydropteridine Oxidoreductase Ec:1.5.1.34
   6,7-dihydrobiopterin + H+ + NADPH -> NADP+ + 5,6,7,8-tetrahydrobiopterin  (cytosol)
   Genes: Flavobacterium_cheniae_CGMCC_16844__.RAST.CDS.1054
   MetaNetX MNXR105334

Subsystem: Tetrahydrobiopterin metabolism